Pathway: Ubiquitin mediated proteolysis - Uloborus diversus
KEGG pathway udv04120
Organism: Uloborus diversus (Eukaryotes > Animals > other Arthropods > Chelicerates)
Derived from the reference map by orthology, which does not show that the pathway is active here.
Only part of this genome's gene assignments is listed here.
Class: Genetic Information Processing > Folding, sorting and degradation

[Genes]
- 129221513: ubiquitin-conjugating enzyme E2 R2-like [K02207; EC 2.3.2.23]
- 129223959: ubiquitin-conjugating enzyme E2 R2-like [K02207; EC 2.3.2.23]
- 129227851: ubiquitin-60S ribosomal protein L40 [K02927]
- 129227852: ubiquitin-60S ribosomal protein L40 [K02927]
- RpS27A (129225167): ubiquitin-40S ribosomal protein S27a [K02977]
- 129221553: S-phase kinase-associated protein 1-like isoform X1 [K03094]
- Uba1 (129221383): ubiquitin-like modifier-activating enzyme 1 isoform X1 [K03178; EC 6.2.1.45]
- shtd (129230367): anaphase-promoting complex subunit 1 [K03348]
- 129226626: cell division cycle protein 27 homolog [K03350]
- APC4 (129217441): anaphase-promoting complex subunit 4 [K03351]
- ida (129234655): anaphase-promoting complex subunit 5 [K03352]
- Cdc16 (129227329): anaphase-promoting complex subunit 6 [K03353]
- APC7 (129217198): anaphase-promoting complex subunit 7 [K03354]
- Cdc23 (129217638): anaphase-promoting complex subunit 8 [K03355]
- APC10 (129232476): anaphase-promoting complex subunit 10-like [K03357]
- fzr (129223438): cell division cycle 20-like protein 1, cofactor of APC complex [K03364]
- Roc1a (129221561): RING-box protein 1A [K03868; EC 2.3.2.32]
- Cul3 (129234121): cullin-3-like [K03869]
- Cul2 (129219640): cullin 2 [K03870]
- EloC (129230993): elongin-C-like [K03872]
- EloB (129229463): elongin-B-like [K03873]
- 129216786: F-box and leucine-rich repeat protein 1 (S-phase kinase-associated protein 2) [K03875]
- 129230318: E3 ubiquitin-protein ligase SIAH1-like [K04506; EC 2.3.2.27]
- 129227269: ubiquitin-conjugating enzyme E2 J2-like [K04554; EC 2.3.2.23]
- Ubc7 (129225891): ubiquitin-conjugating enzyme E2 G2 [K04555; EC 2.3.2.23]
- 129227433: E3 ubiquitin-protein ligase parkin-like [K04556; EC 2.3.2.31]
- 129227651: E3 ubiquitin-protein ligase parkin-like [K04556; EC 2.3.2.31]
- Ubc4 (129221650): ubiquitin-conjugating enzyme E2-22 kDa-like [K04649; EC 2.3.2.23]
- Smurf (129228272): E3 ubiquitin-protein ligase SMURF2-like [K04678; EC 2.3.2.26]
- Cbl (129227057): E3 ubiquitin-protein ligase CBL-B-like [K04707; EC 2.3.2.27]
- Su(dx) (129224810): E3 ubiquitin-protein ligase Su(dx)-like [K05633; EC 2.3.2.26]
- 129218983: E3 ubiquitin-protein ligase Mdm2-like [K06643; EC 2.3.2.27]
- vih (129231424): ubiquitin-conjugating enzyme E2 C-like [K06688; EC 2.3.2.23]
- eff (129216471): ubiquitin-conjugating enzyme E2-17 kDa [K06689; EC 2.3.2.23]
- 129235237: ubiquitin B/C [K08770]
- 129216970: E3 ubiquitin-protein ligase CHIP-like [K09561; EC 2.3.2.27]
- 129216971: E3 ubiquitin-protein ligase CHIP-like [K09561; EC 2.3.2.27]
- 129229392: DNA damage-binding protein 2-like isoform X1 [K10140]
- 129230345: DNA damage-binding protein 2-like [K10140]
- 129227248: E3 ubiquitin-protein ligase COP1-like isoform X1 [K10143; EC 2.3.2.27]
- ago (129234192): F-box and WD-40 domain protein 7 [K10260]
- 129224469: kelch-like protein 19 [K10456]
- 129221739: DNA excision repair protein ERCC-8-like [K10570]
- abo (129226538): de-etiolated-1 [K10571]
- 129222038: ubiquitin-conjugating enzyme E2 A [K10573; EC 2.3.2.23]
- Ube2g1 (129225170): ubiquitin-conjugating enzyme E2 G1-like [K10575; EC 2.3.2.23]
- UbcE2H (129229572): ubiquitin-conjugating enzyme E2 H [K10576; EC 2.3.2.23]
- 129217061: SUMO-conjugating enzyme UBC9-B [K10577]
- 129233664: SUMO-conjugating enzyme UBC9-B [K10577]
- 129218111: ubiquitin-conjugating enzyme E2 J1-like [K10578; EC 2.3.2.23]
- UbcE2M (129218511): NEDD8-conjugating enzyme Ubc12-like [K10579; EC 2.3.2.34]
- 129223296: nedd8-conjugating enzyme UbcE2M-like [K10579; EC 2.3.2.34]
- 129229467: ubiquitin-conjugating enzyme E2 N-like [K10580; EC 2.3.2.23]
- 129231285: LOW QUALITY PROTEIN: ubiquitin-conjugating enzyme E2 N-like [K10580; EC 2.3.2.23]
- 129227240: (E3-independent) E2 ubiquitin-conjugating enzyme-like isoform X1 [K10581; EC 2.3.2.24]
- 129219365: ubiquitin-conjugating enzyme E2Q-like protein 1 [K10582; EC 2.3.2.23]
- 129228286: ubiquitin-conjugating enzyme E2 Q1-like isoform X1 [K10582; EC 2.3.2.23]
- 129217064: LOW QUALITY PROTEIN: ubiquitin-conjugating enzyme E2 S-like [K10583; EC 2.3.2.23]
- 129220280: ubiquitin-conjugating enzyme E2 Z-like [K10585; EC 2.3.2.23]
- Ube3a (129219705): ubiquitin-protein ligase E3A-like [K10587; EC 2.3.2.26]
- 129222522: ubiquitin-protein ligase E3B-like [K10588; EC 2.3.2.26]
- 129222525: ubiquitin-protein ligase E3B-like [K10588; EC 2.3.2.26]
- 129232605: LOW QUALITY PROTEIN: ubiquitin-protein ligase E3C-like [K10589; EC 2.3.2.26]
- ctrip (129218440): E3 ubiquitin-protein ligase TRIP12-like isoform X1 [K10590; EC 2.3.2.26]
- 129224097: E3 ubiquitin-protein ligase TRIP12-like [K10590; EC 2.3.2.26]
- Nedd4 (129231722): E3 ubiquitin-protein ligase NEDD4-like [K10591; EC 2.3.2.26]
- HUWE1 (129218399): E3 ubiquitin-protein ligase HUWE1-like [K10592; EC 2.3.2.26]
- hyd (129235285): E3 ubiquitin-protein ligase UBR5-like isoform X1 [K10593; EC 2.3.2.26]
- 129231190: E3 ubiquitin-protein ligase HERC2-like [K10595; EC 2.3.2.26]
- Ube4A (129232431): ubiquitin conjugation factor E4 A-like [K10596; EC 2.3.2.27]
- 129219871: RING-type E3 ubiquitin-protein ligase PPIL2-like [K10598; EC 5.2.1.8]
- 129233742: RING-type E3 ubiquitin-protein ligase PPIL2-like [K10598; EC 5.2.1.8]
- Prp19 (129221611): pre-mRNA-processing factor 19-like [K10599; EC 2.3.2.27]
- 129221607: LOW QUALITY PROTEIN: E3 ubiquitin-protein ligase synoviolin-like [K10601; EC 2.3.2.27]
- 129224029: E3 ubiquitin-protein ligase FANCL-like isoform X1 [K10606; EC 2.3.2.27]
- 129234017: uncharacterized protein LOC129234017 [K10608; EC 2.3.2.27]
- Cul4 (129221921): cullin-4A-like [K10609]
- pic (129225072): DNA damage-binding protein 1-like [K10610]
- Roc2 (129222389): RING-box protein 2 [K10611]
- Cul5 (129216187): cullin-5-like [K10612]
- Aos1 (129223414): SUMO-activating enzyme subunit 1-like isoform X1 [K10684; EC 6.2.1.45]
- Uba2 (129233017): SUMO-activating enzyme subunit 2-like [K10685; EC 6.2.1.45]
- Uba3 (129229337): NEDD8-activating enzyme E1 catalytic subunit-like [K10686; EC 6.2.1.64]
- 129231960: NEDD8-conjugating enzyme UBE2F-like [K10687; EC 2.3.2.34]
- 129233177: ubiquitin-conjugating enzyme E2 W-like [K10688; EC 2.3.2.23, 2.3.2.25]
- 129233271: ubiquitin-conjugating enzyme E2 W-like [K10688; EC 2.3.2.23, 2.3.2.25]
- 129218116: baculoviral IAP repeat-containing protein 2/3 [K16060]
- 129225732: baculoviral IAP repeat-containing protein 7/8 [K16061]
- 129219081: ubiquitin-conjugating enzyme E2 E1-like [K20217; EC 2.3.2.23]
- 129219738: ubiquitin-conjugating enzyme E2 E1-like [K20217; EC 2.3.2.23]
- 129223836: ubiquitin-conjugating enzyme E2-24 kDa-like [K20217; EC 2.3.2.23]
- 129233652: ubiquitin-conjugating enzyme E2 E1-like [K20217; EC 2.3.2.23]
- 129220551: anaphase-promoting complex subunit 15 [K25228]
